Lyases: phosphorus-oxygen lyases (EC 4.6) in the metabolic network bigg_iJN678 of Synechocystis sp. (strain ATCC 27184 / PCC 6803 / Kazusa)

- 2-C-methyl-D-erythritol 2,4-cyclodiphosphate synthase (MECDPS): 4-CDP-2-C-methyl-D-erythritol 2-phosphate => CMP + 2-C-methyl-D-erythritol 2,4-cyclic diphosphate [cytoplasm]. Genes: ispF. EC 4.6.1.12
- Guanylate cyclase (GUACYC): GTP => diphosphate + 3',5'-cyclic GMP [cytoplasm]. Genes: cyaA. EC 4.6.1.2
- Adenylate cyclase (ADNCYC): ATP => diphosphate + 3',5'-cyclic AMP [cytoplasm]. Genes: sll1161. EC 4.6.1.1
